Organism: Christiangramia echinicola. Proteins placed by automatic annotation (unreviewed entries).

Sub-pathway: 5-aminolevulinate from L-glutamyl-tRNA(Glu)
Step 1 of 2: glutamyl-tRNA reductase (EC 1.2.1.70). Genes: hemA (SAMN04488552_1596, A0A1H1N6A6)
  (S)-4-amino-5-oxopentanoate + tRNA(Glu) + NADP(+) = L-glutamyl-tRNA(Glu) + NADPH + H(+) [RHEA:12344]
Step 2 of 2: glutamate-1-semialdehyde 2,1-aminomutase (EC 5.4.3.8). Genes: hemL (SAMN04488552_0908, A0A1H1LQK5)
  (S)-4-amino-5-oxopentanoate = 5-aminolevulinate [RHEA:14265]

Sub-pathway: coproporphyrinogen-III from 5-aminolevulinate
Step 1 of 4: porphobilinogen synthase (EC 4.2.1.24). Genes: SAMN04488552_1590 (A0A1H1N5D2)
  2 5-aminolevulinate = porphobilinogen + 2 H2O + H(+) [RHEA:24064]
Step 4 of 4: uroporphyrinogen decarboxylase (EC 4.1.1.37). Genes: hemE (SAMN04488552_1593, A0A1H1N825)
  uroporphyrinogen III + 4 H(+) = coproporphyrinogen III + 4 CO2 [RHEA:19865]

Sub-pathway: protoporphyrin-IX from protoporphyrinogen-IX
Step 1 of 1. Genes: SAMN04488552_1601 (A0A1H1N8V8)
  protoporphyrinogen IX + 3 A = protoporphyrin IX + 3 AH2 [RHEA:62000]

Pathway: protoporphyrin-IX biosynthesis (porphyrin-containing compound metabolism) in Christiangramia echinicola.
